Pathway: RNA polymerase - Formicincola oecophyllae
KEGG pathway swf03020
Organism: Formicincola oecophyllae (Prokaryotes > Bacteria > Alphaproteobacteria > Formicincola)
The steps and any description are KEGG's general ones. This genome's genes are matched to them by orthology.
Class: Genetic Information Processing > Transcription

Genes
* rpoB (E3E12_01945): DNA-directed RNA polymerase subunit beta [K03043; EC 2.7.7.6]
* rpoC (E3E12_01940): DNA-directed RNA polymerase subunit beta' [K03046; EC 2.7.7.6]
* E3E12_01795: DNA-directed RNA polymerase subunit alpha [K03040; EC 2.7.7.6]
* E3E12_06400: DNA-directed RNA polymerase subunit omega [K03060; EC 2.7.7.6]
